One subsystem of EMBL GEMs Xenorhabdus cabanillasii JM26, a genome-scale metabolic model of Xenorhabdus cabanillasii JM26: 8 reactions and 9 genes.
The model file names no subsystems; reactions are grouped by the subsystem or pathway that their identifiers have in BiGG, VMH, KEGG or MetaCyc, so a group may be only a fragment of its pathway.

1. Alanine racemase, EC 5.1.1.1
   L-Alanine <-> D-Alanine  (cytosol)
   Genes: WP_038264117.1 or WP_038270207.1

2. D-Amino acid dehydrogenase, EC 1.4.99.1
   D-Alanine + FAD + H2O -> FADH2 + Ammonium + Pyruvate  (cytosol)
   Genes: WP_038270210.1

3. L-alanine transaminase, EC 2.6.1.2
   2-Oxoglutarate + L-Alanine <-> L-Glutamate + Pyruvate  (cytosol)
   Genes: WP_038268203.1

4. Aspartate transaminase, EC 2.6.1.1
   2-Oxoglutarate + L-Aspartate <-> L-Glutamate + Oxaloacetate  (cytosol)
   Genes: WP_038269296.1

5. L-asparaginase, EC 3.5.1.38
   L-Asparagine + H2O -> L-Aspartate + Ammonium  (periplasm)
   Genes: WP_038269275.1 or WP_038270190.1

6. L-asparaginase, EC 3.5.1.38
   L-Asparagine + H2O -> L-Aspartate + Ammonium  (cytosol)
   Genes: WP_038269275.1 or WP_038270190.1

7. Asparagine synthetase, EC 6.3.1.1
   L-Aspartate + ATP + Ammonium -> AMP + L-Asparagine + H+ + Diphosphate  (cytosol)
   Genes: WP_038266997.1

8. L-aspartase, EC 4.3.1.1
   L-Aspartate -> Fumarate + Ammonium  (cytosol)
   Genes: WP_038260431.1

Subsystem: Alanine and Aspartate Metabolism